Organism: Vaccinium macrocarpon
Source: MapMan bin assignment (PLAZA 5.0)

Genes assigned to this bin (1):
- vmacro19610

MapMan bin: Secondary metabolism > terpenoids > carotenoid biosynthesis > xanthophylls > carotenoid hydroxylase activities > carotenoid beta-ring hydroxylase (LUT5)
Identifier: 9.1.6.2.1.2
Parent bin: Secondary metabolism > terpenoids > carotenoid biosynthesis > xanthophylls > carotenoid hydroxylase activities
